Pathway: Antigen processing and presentation - Eptesicus fuscus (big brown bat)
KEGG pathway efus04612
Organism: Eptesicus fuscus (big brown bat) (Eukaryotes > Animals > Mammals > Chiroptera)
Derived from the reference map by orthology, which does not show that the pathway is active here.
Class: Organismal Systems > Immune system

Interactions and regulation (reference wiring, genes placed by orthology)
  IFNG activates PSME1/PSME2/PSME3.
  TNF activates PSME1/PSME2/PSME3.
  TAPBP binds 103283920 [MHC1] group (103283920 [MHC1], 103300539 [MHC1], 103301649 [MHC1], 103304180 [MHC1], 103304222 [MHC1], 103304787 [MHC1], 103304812 [MHC1], 103304883 [MHC1], 103304966 [MHC1], 114229502 [MHC1], 114229892 [MHC1], 114229990 [MHC1], 129147051 [MHC1], 129147115 [MHC1], 129147596 [MHC1], 129147597 [MHC1], 129147758 [MHC1]) and TAP1/TAP2.
  103283920 [MHC1] group changes state to 103283920 [MHC1] group.
  103283920 [MHC1] group activates KLRD1/103285085 [KLRC1]/103285419 [KLRC1].
  CD8A/CD8B binds 103283920 [MHC1] group.
  LGMN activates CD74.
  CD74 changes state to CD74.
  CTSB group (CTSB, CTSL, CTSS, 103287330 [CTSL], 103297882 [CTSL], 103304265 [CTSL], 114228115 [CTSL], 129147073 [CTSL], 129151930 [CTSL]) activates CD74.
  103295592 [MHC2] group (103295592 [MHC2], 103300442 [MHC2], 103303036 [MHC2], 103303037 [MHC2], 103303047 [MHC2], 103303048 [MHC2], 103303049 [MHC2], 103303050 [MHC2], 103304352 [MHC2], 103304353 [MHC2], 103304354 [MHC2], 103304486 [MHC2], 103304511 [MHC2], 103304514 [MHC2], 103304919 [MHC2], 129150533 [MHC2]) activates CD74.
  CD4 binds 103295592 [MHC2] group.
  CIITA activates RFX5/RFXANK/RFXAP, CREB1 and NFYA/NFYB/NFYC.
  103295592 [MHC2] group changes state to 103295592 [MHC2] group.

Genes
  HSPA2 (103283658): heat shock-related 70 kDa protein 2 [K26598]
  103283920: MHC class I antigen [K06751]
  103285085: NKG2-A/NKG2-B type II integral membrane protein-like [K06541]
  KLRD1 (103285417): natural killer cells antigen CD94 isoform X1 [K06516]
  103285419: NKG2-A/NKG2-B type II integral membrane protein-like [K06541]
  CIITA (103286116): MHC class II transactivator isoform X1 [K08060; EC 2.7.11.1]
  CTSL (103286627): procathepsin L [K01365; EC 3.4.22.15]
  HSPA4 (103286763): heat shock 70 kDa protein 4 [K09489]
  103287330: LOW QUALITY PROTEIN: procathepsin L-like [K01365; EC 3.4.22.15]
  PDIA3 (103287370): protein disulfide-isomerase A3 [K08056; EC 5.3.4.1]
  B2M (103287538): beta-2-microglobulin isoform X2 [K08055]
  NFYB (103288944): nuclear transcription factor Y subunit beta isoform X1 [K08065]
  CD4 (103289023): T-cell surface glycoprotein CD4 [K06454]
  CREB1 (103289363): cyclic AMP-responsive element-binding protein 1 isoform X1 [K05870]
  IFNG (103292513): interferon gamma [K04687]
  PSME3 (103293072): proteasome activator complex subunit 3 isoform X1 [K06698]
  CTSB (103294360): cathepsin B [K01363; EC 3.4.22.1]
  NFYC (103294859): nuclear transcription factor Y subunit gamma isoform X3 [K08066]
  NFYA (103295478): nuclear transcription factor Y subunit alpha isoform X1 [K08064]
  103295592: MHC class II antigen [K06752]
  CD74 (103295790): HLA class II histocompatibility antigen gamma chain [K06505]
  HSP90AB1 (103296621): heat shock protein HSP 90-beta [K04079]
  103297281: LOW QUALITY PROTEIN: heat shock cognate 71 kDa protein-like [K03283]
  103297882: procathepsin L [K01365; EC 3.4.22.15]
  HSP90AA1 (103298031): heat shock protein HSP 90-alpha [K04079]
  HSPA5 (103298516): endoplasmic reticulum chaperone BiP [K09490; EC 5.6.1.10]
  CTSS (103298976): cathepsin S [K01368; EC 3.4.22.27]
  RFX5 (103299002): DNA-binding protein RFX5 [K08061]
  CD8B (103299059): T-cell surface glycoprotein CD8 beta chain [K06459]
  CD8A (103299088): T-cell surface glycoprotein CD8 alpha chain [K06458]
  RFXANK (103299515): DNA-binding protein RFXANK isoform X2 [K08062]
  IFI30 (103299550): gamma-interferon-inducible lysosomal thiol reductase [K08059]
  103300442: MHC class II antigen [K06752]
  103300460: heat shock 70 kDa protein 1-like [K03283]
  TNF (103300478): tumor necrosis factor isoform X1 [K03156]
  103300527: heat shock 70 kDa protein 1-like [K03283]
  103300528: heat shock 70 kDa protein 1 [K03283]
  103300539: MHC class I antigen [K06751]
  CALR (103301007): calreticulin [K08057]
  PSME2 (103301489): proteasome activator complex subunit 2 [K06697]
  PSME1 (103301491): proteasome activator complex subunit 1 isoform X1 [K06696]
  103301649: MHC class I antigen [K06751]
  CANX (103301666): calnexin [K08054]
  HSPA8 (103301961): heat shock cognate 71 kDa protein [K03283]
  LGMN (103302888): legumain [K01369; EC 3.4.22.34]
  103303036: MHC class II antigen [K06752]
  103303037: MHC class II antigen [K06752]
  TAPBP (103303044): tapasin [K08058]
  103303047: MHC class II antigen [K06752]
  103303048: MHC class II antigen [K06752]
  103303049: MHC class II antigen [K06752]
  103303050: MHC class II antigen [K06752]
  RFXAP (103303304): regulatory factor X-associated protein isoform X2 [K08063]
  103304180: MHC class I antigen [K06751]
  103304222: MHC class I antigen [K06751]
  103304265: procathepsin L [K01365; EC 3.4.22.15]
  103304352: MHC class II antigen [K06752]
  103304353: MHC class II antigen [K06752]
  103304354: MHC class II antigen [K06752]
  103304486: MHC class II antigen [K06752]
  103304511: MHC class II antigen [K06752]
  103304514: MHC class II antigen [K06752]
  103304787: MHC class I antigen [K06751]
  103304812: MHC class I antigen [K06751]
  103304878: LOW QUALITY PROTEIN: heat shock cognate 71 kDa protein-like [K03283]
  103304883: MHC class I antigen [K06751]
  103304919: MHC class II antigen [K06752]
  103304966: MHC class I antigen [K06751]
  114228115: procathepsin L-like [K01365; EC 3.4.22.15]
  114229502: MHC class I antigen [K06751]
  TAP2 (114229614): antigen peptide transporter 2 [K05654; EC 7.4.2.14]
  114229892: MHC class I antigen [K06751]
  114229990: MHC class I antigen [K06751]
  129147051: MHC class I antigen [K06751]
  129147073: LOW QUALITY PROTEIN: procathepsin L-like [K01365; EC 3.4.22.15]
  129147115: MHC class I antigen [K06751]
  129147596: MHC class I antigen [K06751]
  129147597: MHC class I antigen [K06751]
  129147758: MHC class I antigen [K06751]
  TAP1 (129150467): antigen peptide transporter 1 [K05653; EC 7.4.2.14]
  129150533: MHC class II antigen [K06752]
  129151930: procathepsin L-like [K01365; EC 3.4.22.15]

Related pathways
  Proteasome; Natural killer cell mediated cytotoxicity; T cell receptor signaling pathway
